Nucleotide Metabolism in Meiothermus chliarophilus DSM 9957
Subsystem of EMBL GEMs Meiothermus chliarophilus DSM 9957, a genome-scale metabolic model of Meiothermus chliarophilus DSM 9957. It holds 3 reactions and 3 genes.
The model file names no subsystems; reactions are grouped by the subsystem or pathway that their identifiers have in BiGG, VMH, KEGG or MetaCyc, so a group may be only a fragment of its pathway.

- AMP + Inorganic triphosphate ⇌ ADP + Diphosphate in the cytosol. Adenylate kinase (Inorganic triphosphate) (EC 2.7.4.3), encoded by WP_027892156.1.
- ATP + Ammonium + UTP → ADP + CTP + 2 H+ + Phosphate in the cytosol. CTP synthase  NH3 (EC 6.3.4.2), encoded by WP_027893254.1.
- H+ + H2O + 5-Methylcytosine ⇌ Ammonium + Thymine in the cytosol. 5-Methylcytosine aminohydrolase (EC 3.5.4.1), encoded by WP_051304071.1.